Pathway: Pentose and glucuronate interconversions - Halorubrum sp. PV6
KEGG pathway halp00040
Organism: Halorubrum sp. PV6 (Prokaryotes > Archaea > Methanobacteriota > Halorubrum)
The steps and any description are KEGG's general ones. This genome's genes are matched to them by orthology.
Class: Metabolism > Carbohydrate metabolism

Reactions:
  UDP-glucose <=> UDP-glucuronate. UDP-glucose + H2O + 2 NAD+ <=> UDP-glucuronate + 2 NADH + 2 H+ (R00286, EC 1.1.1.22). Catalysed by UDPglucose 6-dehydrogenase: DOS48_04880.
  D-Xylose => D-Xylonolactone. D-Xylose + NAD+ <=> D-Xylonolactone + NADH + H+ (R01429, EC 1.1.1.121, 1.1.1.175). Catalysed by D-xylose 1-dehydrogenase (NADP+, D-xylono-1,5-lactone-forming): DOS48_12240.
  D-Xylose => D-Xylonolactone. D-Xylose + NADP+ <=> D-Xylonolactone + NADPH + H+ (R01430, EC 1.1.1.179). Catalysed by D-xylose 1-dehydrogenase (NADP+, D-xylono-1,5-lactone-forming): DOS48_12240.
  D-Xylose => D-Xylono-1,4-lactone. D-Xylose + NADP+ <=> D-Xylono-1,4-lactone + NADPH + H+ (R12643, EC 1.1.1.424). Catalysed by D-xylose 1-dehydrogenase (NADP+, D-xylono-1,4-lactone-forming): DOS48_12410.
  4-Deoxy-L-threo-hex-4-enopyranuronate <=> 5-Dehydro-4-deoxy-D-glucuronate (R13196, EC 4.2.99.25). Catalysed by unsaturated pyranuronate lyase: DOS48_10610.

Compounds on the reference map, across all species:
Pyruvate; 2-Oxoglutarate; UDP-glucose; D-Glucose 1-phosphate; Glycerone phosphate; Glycerol; UDP-glucuronate; D-Xylose; D-Glucuronate; D-Ribulose 5-phosphate; 2-Dehydro-3-deoxy-D-gluconate; D-Arabinose; D-Xylulose 5-phosphate; L-Arabinose; Glycolaldehyde; D-Ribulose; D-Xylulose; L-Xylulose; D-Galacturonate; Xylitol; 2,5-Dioxopentanoate; Pectate; Ribitol; D-Lyxose; D-Xylonate; L-Ribulose; D-Mannonate; L-Arabitol; D-Tagaturonate; 3-Dehydro-L-gulonate; Pectin; CDP-ribitol; L-Gulonate; D-Altronate; D-Fructuronate; D-Ribitol 5-phosphate; L-Ribulose 5-phosphate; L-Lyxose; D-Arabitol; D-Xylonolactone; Digalacturonate; L-Glyceraldehyde; D-Xylono-1,4-lactone; beta-D-Glucuronoside; L-Xylulose 5-phosphate; 2-Dehydro-3-deoxy-D-xylonate; 5-Dehydro-4-deoxy-D-glucuronate; (4S)-4,6-Dihydroxy-2,5-dioxohexanoate; (4R,5S)-4,5,6-Trihydroxy-2,3-dioxohexanoate; D-Glucuronate 1-phosphate; L-Xylonate; L-Lyxonate; 4-(4-Deoxy-alpha-D-gluc-4-enuronosyl)-D-galacturonate; L-Xylulose 1-phosphate; 3-Dehydro-L-gulonate 6-phosphate; L-Galactonate; 2-Dehydro-3-deoxy-L-galactonate; D-Ribulose 1-phosphate; 4-Deoxy-L-threo-hex-4-enopyranuronate

Related pathways:
  Glycolysis / Gluconeogenesis; Citrate cycle (TCA cycle); Pentose phosphate pathway; Galactose metabolism; Ascorbate and aldarate metabolism; Starch and sucrose metabolism; Amino sugar and nucleotide sugar metabolism; Glycerolipid metabolism; Inositol phosphate metabolism; Riboflavin metabolism
